Organism: Noviherbaspirillum saxi. Proteins placed by automatic annotation (unreviewed entries).

Sub-pathway: L-valine from pyruvate
Step 1 of 4: acetolactate synthase (EC 2.2.1.6). Genes: D3871_10085 (A0A3A3FRK6), D3871_10090 (A0A3A3G0S1)
  2 pyruvate + H(+) = (2S)-2-acetolactate + CO2 [RHEA:25249]
Step 2 of 4: ketol-acid reductoisomerase (NADP(+)) (EC 1.1.1.86); ketol-acid reductoisomerase [NAD(P)(+)] (EC 1.1.1.383). Genes: ilvC (D3871_10080, A0A3A3FRZ2)
  (2R)-2,3-dihydroxy-3-methylbutanoate + NADP(+) = (2S)-2-acetolactate + NADPH + H(+) [RHEA:22068]
  (2R,3R)-2,3-dihydroxy-3-methylpentanoate + NADP(+) = (S)-2-ethyl-2-hydroxy-3-oxobutanoate + NADPH + H(+) [RHEA:13493]
Step 3 of 4: dihydroxy-acid dehydratase (EC 4.2.1.9). Genes: ilvD (D3871_05205, A0A3A3FTY6)
  (2R,3R)-2,3-dihydroxy-3-methylpentanoate = (S)-3-methyl-2-oxopentanoate + H2O [RHEA:27694]
  (2R)-2,3-dihydroxy-3-methylbutanoate = 3-methyl-2-oxobutanoate + H2O [RHEA:24809]
Step 4 of 4: branched-chain-amino-acid transaminase (EC 2.6.1.42). Genes: ilvE (D3871_04660, A0A3A3FUK9)
  L-isoleucine + 2-oxoglutarate = (S)-3-methyl-2-oxopentanoate + L-glutamate [RHEA:24801]
  L-valine + 2-oxoglutarate = 3-methyl-2-oxobutanoate + L-glutamate [RHEA:24813]
  L-leucine + 2-oxoglutarate = 4-methyl-2-oxopentanoate + L-glutamate [RHEA:18321]

Pathway: L-valine biosynthesis (amino-acid biosynthesis) in Noviherbaspirillum saxi.
